Isopentenyl diphosphate biosynthesis via DXP pathway in Oxalicibacterium flavum

Class: Isoprenoid biosynthesis. Proteins placed by automatic annotation (unreviewed entries).

Sub-pathway: isopentenyl diphosphate from 1-deoxy-D-xylulose 5-phosphate
Step 1 of 6: 1-deoxy-D-xylulose-5-phosphate reductoisomerase (EC 1.1.1.267). Genes: dxr (GCM10007205_10290, A0A8J2XUW2)
  2-C-methyl-D-erythritol 4-phosphate + NADP(+) = 1-deoxy-D-xylulose 5-phosphate + NADPH + H(+) [RHEA:13717]
Step 2 of 6: 2-C-methyl-D-erythritol 4-phosphate cytidylyltransferase (EC 2.7.7.60). Genes: ispD (GCM10007205_11290, A0A8J2XXT2)
  2-C-methyl-D-erythritol 4-phosphate + CTP + H(+) = 4-CDP-2-C-methyl-D-erythritol + diphosphate [RHEA:13429]
Step 3 of 6: 4-(cytidine 5'-diphospho)-2-C-methyl-D-erythritol kinase (EC 2.7.1.148). Genes: ispE (GCM10007205_15420, A0A8J2UKW9)
  4-CDP-2-C-methyl-D-erythritol + ATP = 4-CDP-2-C-methyl-D-erythritol 2-phosphate + ADP + H(+) [RHEA:18437]
Step 4 of 6: 2-C-methyl-D-erythritol 2,4-cyclodiphosphate synthase (EC 4.6.1.12). Genes: ispF (GCM10007205_11280, A0A8J2XX14)
  4-CDP-2-C-methyl-D-erythritol 2-phosphate = 2-C-methyl-D-erythritol 2,4-cyclic diphosphate + CMP [RHEA:23864]
Step 5 of 6: (E)-4-hydroxy-3-methylbut-2-enyl-diphosphate synthase (flavodoxin) (EC 1.17.7.3). Genes: ispG (GCM10007205_11890, A0A8J2XXV2)
  (2E)-4-hydroxy-3-methylbut-2-enyl diphosphate + oxidized [flavodoxin] + H2O + 2 H(+) = 2-C-methyl-D-erythritol 2,4-cyclic diphosphate + reduced [flavodoxin] [RHEA:43604]
Step 6 of 6: 4-hydroxy-3-methylbut-2-enyl diphosphate reductase (EC 1.17.7.4). Genes: ispH2 (GCM10007205_01510, A0A8J2XX13)
  dimethylallyl diphosphate + 2 oxidized [2Fe-2S]-[ferredoxin] + H2O = (2E)-4-hydroxy-3-methylbut-2-enyl diphosphate + 2 reduced [2Fe-2S]-[ferredoxin] + 2 H(+) [RHEA:24825]
  isopentenyl diphosphate + 2 oxidized [2Fe-2S]-[ferredoxin] + H2O = (2E)-4-hydroxy-3-methylbut-2-enyl diphosphate + 2 reduced [2Fe-2S]-[ferredoxin] + 2 H(+) [RHEA:24488]
